Fscn2
Organism: Mus musculus (translated from human by orthology)
Identifier: Q32M02
Protein name: Fascin-2

Regulation collected from pathway and interaction resources:
- Crx (Cone-rod homeobox protein) induces transcription of Fscn2 [ExTRI, NTNU.Curated; PMID 10783262]
- Nrl (Neural retina-specific leucine zipper protein) induces transcription of Fscn2 [ExTRI, NTNU.Curated; PMID 10783262]